Ubiquinone biosynthesis in Photorhabdus laumondii subsp. laumondii TTO1

Class: Cofactor biosynthesis. Proteins placed by automatic annotation (unreviewed entries).

Other members. Genes: ubiJ (plu4412, Q7MZ82), ubiK (plu3964, Q7N0C7), ubiH (plu3600, Q7N195), visC (plu3599, Q7N196), ubiF (plu1313, Q7N746)
